Butanoate metabolism in Burkholderia reimsis

Class: Lipid metabolism. Proteins placed by automatic annotation (unreviewed entries).

Member: hydroxybutyrate-dimer hydrolase (EC 3.1.1.22). Genes: DPV79_41010 (A0A365QGF2)
  (3R)-hydroxybutanoate dimer + H2O = 2 (R)-3-hydroxybutanoate + H(+) [RHEA:10172]
